Nitrate reduction (assimilation) in Pseudonocardia benzenivorans CB1190

Class: Nitrogen metabolism. Proteins placed by automatic annotation (unreviewed entries).

Member: assimilatory sulfite reductase (ferredoxin) (EC 1.8.7.1). Genes: Psed_1090 (F4CQU1)
  hydrogen sulfide + 6 oxidized [2Fe-2S]-[ferredoxin] + 3 H2O = sulfite + 6 reduced [2Fe-2S]-[ferredoxin] + 7 H(+) [RHEA:23132]
